# Glycine, serine and threonine metabolism - Crenobacter cavernae
KEGG pathway ccah00260
Organism: Crenobacter cavernae (Prokaryotes > Bacteria > Betaproteobacteria > Crenobacter)
Genes are placed on KEGG's reference pathway by orthology. The organism may not use every step.
Class: Metabolism > Amino acid metabolism

Threonine biosynthesis, aspartate => homoserine => threonine (module M00018, complete in this genome)
Step 1: L-Aspartate => 4-Phospho-L-aspartate. ATP + L-Aspartate <=> ADP + 4-Phospho-L-aspartate (R00480, EC 2.7.2.4). Catalysed by aspartate kinase: DWG20_01805.
Step 2: 4-Phospho-L-aspartate => L-Aspartate 4-semialdehyde. L-Aspartate 4-semialdehyde + Orthophosphate + NADP+ <=> 4-Phospho-L-aspartate + NADPH + H+ (R02291, EC 1.2.1.11). Catalysed by aspartate-semialdehyde dehydrogenase: asd (DWG20_10570), DWG20_10575.
Step 3: L-Aspartate 4-semialdehyde <=> L-Homoserine. L-Homoserine + NAD+ <=> L-Aspartate 4-semialdehyde + NADH + H+ (R01773, EC 1.1.1.3). Catalysed by homoserine dehydrogenase: DWG20_02145. Alternatively: L-Homoserine + NADP+ <=> L-Aspartate 4-semialdehyde + NADPH + H+ (R01775, EC 1.1.1.3). Catalysed by homoserine dehydrogenase: DWG20_02145.
Step 4: L-Homoserine => O-Phospho-L-homoserine. ATP + L-Homoserine <=> ADP + O-Phospho-L-homoserine (R01771, EC 2.7.1.39). Catalysed by homoserine kinase type II: DWG20_07380.
Step 5: O-Phospho-L-homoserine => L-Threonine. O-Phospho-L-homoserine + H2O <=> L-Threonine + Orthophosphate (R01466, EC 4.2.3.1). Catalysed by threonine synthase: DWG20_02135.

Betaine biosynthesis, choline => betaine (module M00555, complete in this genome)
Step 1: Choline => Betaine aldehyde. Choline + Acceptor <=> Betaine aldehyde + Reduced acceptor (R01025, EC 1.1.99.1). Catalysed by choline dehydrogenase: betA (DWG20_05520), betA (DWG20_08615).
Step 2: Betaine aldehyde => Betaine. Betaine aldehyde + NAD+ + H2O <=> Betaine + NADH + 2 H+ (R02565, EC 1.2.1.8). Catalysed by betaine-aldehyde dehydrogenase: DWG20_05525. Alternatively: Betaine aldehyde + NADP+ + H2O <=> Betaine + NADPH + 2 H+ (R02566, EC 1.2.1.8). Catalysed by betaine-aldehyde dehydrogenase: DWG20_05525.

Glycine cleavage system (module M00621, complete in this genome)
Step 1: Glycine + Lipoylprotein <=> [Protein]-S8-aminomethyldihydrolipoyllysine + CO2 (R03425, EC 1.4.4.2). Catalysed by glycine cleavage system P protein (glycine dehydrogenase): gcvP (DWG20_08600), gcvP (DWG20_09610).
Step 2: [Protein]-S8-aminomethyldihydrolipoyllysine + Tetrahydrofolate <=> Dihydrolipoylprotein + 5,10-Methylenetetrahydrofolate + Ammonia (R04125, EC 2.1.2.10). Catalysed by glycine cleavage system T protein (aminomethyltransferase): DWG20_08585, gcvT (DWG20_09600).
Step 3: Dihydrolipoylprotein => Lipoylprotein. Dihydrolipoylprotein + NAD+ <=> Lipoylprotein + NADH + H+ (R03815, EC 1.8.1.4). Catalysed by dihydrolipoyl dehydrogenase: lpdA (DWG20_00965), lpdA (DWG20_06495), DWG20_13515.
Step 4: From the substrate of step 2: Glycine + Tetrahydrofolate => Ammonia + 5,10-Methylenetetrahydrofolate. Glycine + Tetrahydrofolate + NAD+ <=> 5,10-Methylenetetrahydrofolate + Ammonia + CO2 + NADH + H+ (R01221, EC 1.4.1.27). Catalysed by glycine cleavage system P protein (glycine dehydrogenase): gcvP; dihydrolipoyl dehydrogenase: lpdA, DWG20_13515; glycine cleavage system T protein (aminomethyltransferase): DWG20_08585, gcvT; glycine cleavage system H protein: gcvH (DWG20_08605), gcvH (DWG20_09605).

Serine biosynthesis, glycerate-3P => serine (module M00020, partly present)
Step 1: 3-Phospho-D-glycerate <=> 3-Phosphonooxypyruvate. Reaction R01513. No gene is listed for this step.
Step 2: 3-Phosphonooxypyruvate <=> O-Phospho-L-serine. O-Phospho-L-serine + 2-Oxoglutarate <=> 3-Phosphonooxypyruvate + L-Glutamate (R04173, EC 2.6.1.52). Catalysed by phosphoserine aminotransferase: DWG20_13215.
Step 3: O-Phospho-L-serine => L-Serine. O-Phospho-L-serine + H2O <=> L-Serine + Orthophosphate (R00582, EC 3.1.3.3). Catalysed by phosphoserine phosphatase: serB (DWG20_09085).

Further reactions
  Glycine <=> L-Serine. 5,10-Methylenetetrahydrofolate + Glycine + H2O <=> Tetrahydrofolate + L-Serine (R00945, EC 2.1.2.1). Catalysed by glycine hydroxymethyltransferase: DWG20_15460, DWG20_08595.
  L-Serine => Pyruvate. L-Serine <=> Pyruvate + Ammonia (R00220, EC 4.3.1.17, 4.3.1.19). Catalysed by L-serine dehydratase: DWG20_15560, DWG20_08590; threonine dehydratase: ilvA (DWG20_11275).
  L-Threonine <=> Glycine. L-Threonine <=> Glycine + Acetaldehyde (R00751, EC 4.1.2.48). Catalysed by threonine aldolase: DWG20_04350.
  Glycine <=> L-2-Amino-3-oxobutanoic acid. Acetyl-CoA + Glycine <=> CoA + L-2-Amino-3-oxobutanoic acid (R00371, EC 2.3.1.29). Catalysed by glycine C-acetyltransferase: DWG20_09015.
  Glycine <=> L-Allothreonine. L-Allothreonine <=> Glycine + Acetaldehyde (R06171, EC 4.1.2.48). Catalysed by threonine aldolase: DWG20_04350.
  L-Threonine => 2-Oxobutanoate. L-Threonine <=> 2-Oxobutanoate + Ammonia (R00996, EC 4.3.1.19). Catalysed by threonine dehydratase: ilvA.
  L-Threonine => L-2-Amino-3-oxobutanoic acid. L-Threonine + NAD+ <=> L-2-Amino-3-oxobutanoic acid + NADH + H+ (R01465, EC 1.1.1.103). Catalysed by threonine 3-dehydrogenase: DWG20_09020.
  L-Serine <=> D-Serine (R00589, EC 5.1.1.10). Catalysed by amino-acid racemase: DWG20_00505; amino-acid racemase: DWG20_03905.
  D-Serine <=> Pyruvate. D-Serine <=> Pyruvate + Ammonia (R00221, EC 4.3.1.18). Catalysed by D-serine dehydratase: DWG20_09745.
  L-Serine => Phosphatidylserine. CDP-diacylglycerol + L-Serine <=> CMP + Phosphatidylserine (R01800, EC 2.7.8.8). Catalysed by CDP-diacylglycerol---serine O-phosphatidyltransferase: pssA (DWG20_06675).
  L-Serine => L-Tryptophan. L-Serine + Indoleglycerol phosphate <=> L-Tryptophan + D-Glyceraldehyde 3-phosphate + H2O (R02722, EC 4.2.1.20). Catalysed by tryptophan synthase alpha chain: DWG20_10610; tryptophan synthase beta chain: trpB (DWG20_10605).
  D-Glycerate <=> Hydroxypyruvate. D-Glycerate + NAD+ <=> Hydroxypyruvate + NADH + H+ (R01388, EC 1.1.1.29). Catalysed by glycerate dehydrogenase: DWG20_02410.
  D-Glycerate => 2-Phospho-D-glycerate. D-Glycerate + ATP <=> 2-Phospho-D-glycerate + ADP (R08572, EC 2.7.1.165). Catalysed by glycerate 2-kinase: DWG20_00770.
  2-Phospho-D-glycerate <=> 3-Phospho-D-glycerate (R01518, EC 5.4.2.11, 5.4.2.12). Catalysed by 2,3-bisphosphoglycerate-independent phosphoglycerate mutase: DWG20_01735; 2,3-bisphosphoglycerate-dependent phosphoglycerate mutase: DWG20_12110.

Modules complete in this genome
  Threonine biosynthesis, aspartate => homoserine => threonine (M00018)
  Betaine biosynthesis, choline => betaine (M00555)
  Glycine cleavage system (M00621)
